A KEGG organism pathway
Organism: Dehalogenimonas etheniformans (Prokaryotes > Bacteria > Chloroflexota > Dehalogenimonas)
Genes are placed on KEGG's reference pathway by orthology. The organism may not use every step.
Only part of this genome's gene assignments is listed here.

Reactions:
* Dolichyl phosphate D-mannose + [Protein]-L-serine <=> Dolichyl phosphate + G13027 (R07620, EC 2.4.1.109). Catalysed by dolichyl-phosphate-mannose-protein mannosyltransferase: HX448_09465.

The pathway described above: Other types of O-glycan biosynthesis - Dehalogenimonas etheniformans
KEGG pathway deth00514
Class: Metabolism > Glycan biosynthesis and metabolism
